Reuptake of GABA

Organism: Sus scrofa
Source: Reactome R-SSC-888593; GO: gamma-aminobutyric acid reuptake (GO:0051936)

Inferred computationally, by protein orthology, from the curated human pathway; names of forms and residue numbers follow that pathway's proteins.

Parent pathway: GABA synthesis, release, reuptake and degradation

References, PMID: 19924586

Steps (the source gives no order):

Step 1. GAT1-3 mediate Na+/Cl- dependent GABA transport
Inputs: 2 Na+ [extracellular region] + Cl- [extracellular region] + GABA [extracellular region]
Outputs: GABA [cytosol] + 2 Na+ [cytosol] + Cl- [cytosol]
Enzyme or catalyst: SLC6A GABA transporters [plasma membrane], gamma-aminobutyric acid:sodium:chloride symporter activity
Where:
  GABA = gamma-aminobutyric acid zwitterion
  SLC6A GABA transporters = any of SLC6A1, SLC6A11, SLC6A13
References, PMID: 7874447, 10973981, 17502375, 2387399
Leads on, in another pathway, to: Loading of GABA into clathrin sculpted GABA transport vesicle lumen (in GABA synthesis, release, reuptake and degradation); Vesicular inhibitory amino acid transport (in SLC-mediated transport of neurotransmitters)

Step 2. SLC6A12 (BGT-1)-mediated uptake of GABA and betaine
Inputs: 3 Na+ [extracellular region] + 2 Cl- [extracellular region] + ligands of SLC6A12 (BGT-1) [extracellular region]
Outputs: ligands of SLC6A12 (BGT-1) [cytosol] + 3 Na+ [cytosol] + 2 Cl- [cytosol]
Enzyme or catalyst: SLC6A12 [plasma membrane], amino acid transmembrane transporter activity
Where:
  ligands of SLC6A12 (BGT-1) = any of GABA, b-Ala, BET, DAB
  b-Ala = beta-alanine zwitterion
  BET = glycine betaine
  DAB = L-2,4-diaminobutyric acid
References, PMID: 10358010, 7589472
Leads on, in another pathway, to: Loading of GABA into clathrin sculpted GABA transport vesicle lumen (in GABA synthesis, release, reuptake and degradation)

Genes (4): SLC6A1, SLC6A11, SLC6A12, SLC6A13